A KEGG organism pathway
Organism: Kaistella carnis (Prokaryotes > Bacteria > Bacteroidota > Kaistella)
Projected from a reference pathway through KEGG orthologs, so not all of it need apply to this organism.

Genes
- EIB73_10315: aspartate/glutamate racemase family protein [K01779; EC 5.1.1.13]

Name of this pathway: Nonribosomal peptide structures - Kaistella carnis
KEGG pathway ccas01054
Class: Metabolism > Metabolism of terpenoids and polyketides
